Pathway: Phagosome - Nymphaea colorata (blue-petal water lily)
KEGG pathway ncol04145
Organism: Nymphaea colorata (blue-petal water lily) (Eukaryotes > Plants > Basal angiosperms > Water-lily family)
Derived from the reference map by orthology, which does not show that the pathway is active here.
Class: Cellular Processes > Transport and catabolism

Interactions and regulation (reference wiring, genes placed by orthology):
- 116252949 [RAB5B] group (116252949 [RAB5B], 116261289 [RAB5C], 116244726 [RAB5C], 116260277 [RAB5C]) binds 116248157 [PIK3C3].
- The complex of 116268316 [DYNC1H] + 116263309 [RAB7A]/116256690 [RAB7A]/116256699 [RAB7A] binds the complex of 116250590 [TUBA] group (116250590 [TUBA], 116253330 [TUBA], 116244986 [TUBA], 116255814 [TUBA], 116259380 [TUBA]) + 116260793 [TUBB] group (116260793 [TUBB], 116262114 [TUBB], 116262367 [TUBB], 116252606 [TUBB], 116264073 [TUBB], 116254878 [TUBB], 116265763 [TUBB], 116244723 [TUBB], 116259922 [TUBB], 116260285 [TUBB]).
- 116250590 [TUBA] group binds 116260793 [TUBB] group.

Genes:
- 116253699: syntaxin-81 [K08492]
- 116264695: 25.3 kDa vesicle transport protein [K08517]
- 116268372: uncharacterized protein LOC116268372 [K08517]
- 116252949: ras-related protein RHN1-like isoform X1 [K07888]
- 116261289: ras-related protein RHN1-like isoform X1 [K07889]
- 116244726: GTP-binding protein ryh1 [K07889]
- 116260277: ras-related protein RHN1-like [K07889]
- 116248157: phosphatidylinositol 3-kinase, root isoform isoform X1 [K00914; EC 2.7.1.137]
- 116264573: V-type proton ATPase catalytic subunit A [K02145; EC 7.1.2.2]
- 116268090: LOW QUALITY PROTEIN: V-type proton ATPase catalytic subunit A-like [K02145; EC 7.1.2.2]
- 116255552: V-type proton ATPase subunit B 2-like [K02147]
- 116256358: V-type proton ATPase subunit B 2 [K02147]
- 116257004: V-type proton ATPase subunit C [K02148]
- 116263075: V-type proton ATPase subunit D-like [K02149]
- 116263606: V-type proton ATPase subunit D-like [K02149]
- 116245092: LOW QUALITY PROTEIN: uncharacterized protein LOC116245092 [K02149]
- 116244809: uncharacterized protein LOC116244809 [K02150]
- 116244810: V-type proton ATPase subunit E2-like [K02150]
- 116266992: V-type proton ATPase subunit E-like [K02150]
- 116260012: V-type proton ATPase subunit E-like [K02150]
- 116247896: V-type proton ATPase subunit F isoform X1 [K02151]
- 116251051: V-type proton ATPase subunit G1-like isoform X1 [K02152]
- 116266004: V-type proton ATPase subunit G 1-like [K02152]
- 116259677: V-type proton ATPase subunit G-like [K02152]
- 116247160: V-type proton ATPase subunit e1 [K02153]
- 116260529: V-type proton ATPase subunit a3-like [K02154]
- 116254327: V-type proton ATPase subunit a1 [K02154]
- 116268112: LOW QUALITY PROTEIN: uncharacterized protein LOC116268112 [K02146]
- 116249573: probable V-type proton ATPase subunit d [K02146]
- 116246630: V-type proton ATPase subunit H [K02144]
- 116261379: V-type proton ATPase 16 kDa proteolipid subunit [K02155]
- 116245145: LOW QUALITY PROTEIN: V-type proton ATPase 16 kDa proteolipid subunit-like [K02155]
- 116247337: V-type proton ATPase 16 kDa proteolipid subunit [K02155]
- 116256180: V-type proton ATPase subunit c''1 [K03661]
- 116256375: V-type proton ATPase subunit c''2 [K03661]
- 116263309: ras-related protein Rab7 [K07897; EC 3.6.5.2]
- 116256690: ras-related protein Rab7-like [K07897; EC 3.6.5.2]
- 116256699: ras-related protein Rab7-like [K07897; EC 3.6.5.2]
- 116268316: LOW QUALITY PROTEIN: uncharacterized protein LOC116268316 [K10413]
- 116250590: tubulin alpha chain-like [K07374]
- 116253330: tubulin alpha chain [K07374]
- 116244986: LOW QUALITY PROTEIN: uncharacterized protein LOC116244986 [K07374]
- 116255814: tubulin alpha-6 chain [K07374]
- 116259380: tubulin alpha-3 chain-like [K07374]
- 116260793: tubulin beta-5 chain [K07375]
- 116262114: tubulin beta-4 chain [K07375]
- 116262367: tubulin beta chain-like [K07375]
- 116252606: tubulin beta chain-like [K07375]
- 116264073: tubulin beta chain [K07375]
- 116254878: tubulin beta-2 chain [K07375]
- 116265763: tubulin beta-8 chain [K07375]
- 116244723: LOW QUALITY PROTEIN: uncharacterized protein LOC116244723 [K07375]
- 116259922: tubulin beta-6 chain-like [K07375]
- 116260285: tubulin beta chain-like [K07375]
- 116262515: putative 1-phosphatidylinositol-3-phosphate 5-kinase FAB1C [K00921; EC 2.7.1.150]
- 116266839: putative 1-phosphatidylinositol-3-phosphate 5-kinase FAB1D isoform X1 [K00921; EC 2.7.1.150]
- 116258645: putative 1-phosphatidylinositol-3-phosphate 5-kinase FAB1C [K00921; EC 2.7.1.150]
- 116258944: 1-phosphatidylinositol-3-phosphate 5-kinase FAB1B isoform X1 [K00921; EC 2.7.1.150]
- 116244886: uncharacterized protein LOC116244886 [K01365; EC 3.4.22.15]
- 116244932: uncharacterized protein LOC116244932 [K01368; EC 3.4.22.27]
- 116251679: preprotein translocase subunit SECY, chloroplastic [K10956]
- 116257524: uncharacterized protein LOC116257524 [K10956]
- 116258870: uncharacterized protein LOC116258870 [K10956]
- 116254625: protein transport protein Sec61 subunit beta [K09481]
- 116267833: protein transport protein Sec61 subunit beta [K09481]
- 116266080: protein transport protein Sec61 subunit gamma-like [K07342]
- 116246856: protein transport protein Sec61 subunit gamma [K07342]
- 116258518: protein transport protein Sec61 subunit gamma-like [K07342]
- 116259203: protein transport protein Sec61 subunit gamma-like [K07342]
- 116263198: calreticulin [K08057]
- 116254162: calreticulin-like [K08057]
- 116249046: calreticulin-3 [K08057]
- 116246016: calnexin homolog [K08054]
- 116247993: calnexin homolog [K08054]
- 116260514: rac-like GTP-binding protein RAC2 [K04392]
- 116260515: rac-like GTP-binding protein 5 [K04392]
- 116250806: rac-like GTP-binding protein 7 isoform X1 [K04392]
- 116261973: rac-like GTP-binding protein ARAC7 [K04392]
- 116265177: rac-like GTP-binding protein RAC9 isoform X1 [K04392]
- 116255376: rac-like GTP-binding protein 2 [K04392]
- 116247789: rac-like GTP-binding protein ARAC3 [K04392]
- 116260433: rac-like GTP-binding protein 5 [K04392]
